A KEGG organism pathway
Organism: Gottfriedia acidiceleris (Prokaryotes > Bacteria > Bacilli > Gottfriedia)
Projected from a reference pathway through KEGG orthologs, so not all of it need apply to this organism.

[Reaction sequence 1 (genes listed for only part of it)]
Step 1: Palmitoyl-CoA => trans-Hexadec-2-enoyl-CoA. Palmitoyl-CoA + FAD <=> trans-Hexadec-2-enoyl-CoA + FADH2 (R01279, EC 1.3.8.7). Catalysed by acyl-CoA dehydrogenase: MY490_12360, MY490_12760, MY490_12800.
Step 2: trans-Hexadec-2-enoyl-CoA <=> (S)-3-Hydroxyhexadecanoyl-CoA. (S)-3-Hydroxyhexadecanoyl-CoA <=> trans-Hexadec-2-enoyl-CoA + H2O (R04738, EC 4.2.1.17). Catalysed by enoyl-CoA hydratase: MY490_04875.
Step 3: (S)-3-Hydroxyhexadecanoyl-CoA <=> 3-Oxopalmitoyl-CoA. (S)-3-Hydroxyhexadecanoyl-CoA + NAD+ <=> 3-Oxopalmitoyl-CoA + NADH + H+ (R04737, EC 1.1.1.35). Catalysed by 3-hydroxyacyl-CoA dehydrogenase: MY490_19600.
Step 4: 3-Oxopalmitoyl-CoA <=> Tetradecanoyl-CoA + Acetyl-CoA. Tetradecanoyl-CoA + Acetyl-CoA <=> CoA + 3-Oxopalmitoyl-CoA (R03991, EC 2.3.1.16). Catalysed by acetyl-CoA acyltransferase: MY490_12355, MY490_19595.
Step 5: Tetradecanoyl-CoA => trans-Tetradec-2-enoyl-CoA. Tetradecanoyl-CoA + FAD <=> trans-Tetradec-2-enoyl-CoA + FADH2 (R03990, EC 1.3.8.7). Catalysed by acyl-CoA dehydrogenase: MY490_12360, MY490_12760, MY490_12800.
Step 6: trans-Tetradec-2-enoyl-CoA <=> (S)-3-Hydroxytetradecanoyl-CoA. (S)-3-Hydroxytetradecanoyl-CoA <=> trans-Tetradec-2-enoyl-CoA + H2O (R04740, EC 4.2.1.17). Catalysed by enoyl-CoA hydratase: MY490_04875.
Step 7: (S)-3-Hydroxytetradecanoyl-CoA <=> 3-Oxotetradecanoyl-CoA. (S)-3-Hydroxytetradecanoyl-CoA + NAD+ <=> 3-Oxotetradecanoyl-CoA + NADH (R04739, EC 1.1.1.35). Catalysed by 3-hydroxyacyl-CoA dehydrogenase: MY490_19600.
Step 8: 3-Oxotetradecanoyl-CoA <=> Lauroyl-CoA + Acetyl-CoA. Lauroyl-CoA + Acetyl-CoA <=> CoA + 3-Oxotetradecanoyl-CoA (R03858, EC 2.3.1.16). Catalysed by acetyl-CoA acyltransferase: MY490_12355, MY490_19595.
Step 9: Lauroyl-CoA => 2-trans-Dodecenoyl-CoA. Lauroyl-CoA + FAD <=> 2-trans-Dodecenoyl-CoA + FADH2 (R03857, EC 1.3.8.7). Catalysed by acyl-CoA dehydrogenase: MY490_12360, MY490_12760, MY490_12800.
Step 10: 2-trans-Dodecenoyl-CoA <=> (S)-3-Hydroxydodecanoyl-CoA. (S)-3-Hydroxydodecanoyl-CoA <=> 2-trans-Dodecenoyl-CoA + H2O (R04170, EC 4.2.1.17). Catalysed by enoyl-CoA hydratase: MY490_04875.
Step 11: (S)-3-Hydroxydodecanoyl-CoA <=> 3-Oxododecanoyl-CoA. (S)-3-Hydroxydodecanoyl-CoA + NAD+ <=> 3-Oxododecanoyl-CoA + NADH + H+ (R04741, EC 1.1.1.35). Catalysed by 3-hydroxyacyl-CoA dehydrogenase: MY490_19600.
Step 12: 3-Oxododecanoyl-CoA <=> Decanoyl-CoA + Acetyl-CoA. Decanoyl-CoA + Acetyl-CoA <=> CoA + 3-Oxododecanoyl-CoA (R04742, EC 2.3.1.16). Catalysed by acetyl-CoA acyltransferase: MY490_12355, MY490_19595.
Step 13: Decanoyl-CoA => trans-Dec-2-enoyl-CoA. Decanoyl-CoA + FAD <=> trans-Dec-2-enoyl-CoA + FADH2 (R04754, EC 1.3.8.7). Catalysed by acyl-CoA dehydrogenase: MY490_12360, MY490_12760, MY490_12800.
Step 14: trans-Dec-2-enoyl-CoA <=> (S)-Hydroxydecanoyl-CoA. (S)-Hydroxydecanoyl-CoA <=> trans-Dec-2-enoyl-CoA + H2O (R04744, EC 4.2.1.17). Catalysed by enoyl-CoA hydratase: MY490_04875.
Step 15: (S)-Hydroxydecanoyl-CoA <=> 3-Oxodecanoyl-CoA. (S)-Hydroxydecanoyl-CoA + NAD+ <=> 3-Oxodecanoyl-CoA + NADH + H+ (R04743, EC 1.1.1.35). Catalysed by 3-hydroxyacyl-CoA dehydrogenase: MY490_19600.
Step 16: 3-Oxodecanoyl-CoA <=> Octanoyl-CoA + Acetyl-CoA. Octanoyl-CoA + Acetyl-CoA <=> CoA + 3-Oxodecanoyl-CoA (R03778, EC 2.3.1.16). Catalysed by acetyl-CoA acyltransferase: MY490_12355, MY490_19595.
Step 17: Octanoyl-CoA => trans-Oct-2-enoyl-CoA. Octanoyl-CoA + FAD <=> trans-Oct-2-enoyl-CoA + FADH2 (R03777, EC 1.3.8.7). Catalysed by acyl-CoA dehydrogenase: MY490_12360, MY490_12760, MY490_12800.
Step 18: trans-Oct-2-enoyl-CoA <=> (S)-3-Hydroxyoctanoyl-CoA. (S)-3-Hydroxyoctanoyl-CoA <=> trans-Oct-2-enoyl-CoA + H2O (R04746, EC 4.2.1.17). Catalysed by enoyl-CoA hydratase: MY490_04875.
Step 19: (S)-3-Hydroxyoctanoyl-CoA <=> 3-Oxooctanoyl-CoA. (S)-3-Hydroxyoctanoyl-CoA + NAD+ <=> 3-Oxooctanoyl-CoA + NADH + H+ (R04745, EC 1.1.1.35). Catalysed by 3-hydroxyacyl-CoA dehydrogenase: MY490_19600.
Step 20: 3-Oxooctanoyl-CoA <=> Hexanoyl-CoA + Acetyl-CoA. Hexanoyl-CoA + Acetyl-CoA <=> CoA + 3-Oxooctanoyl-CoA (R04747, EC 2.3.1.16). Catalysed by acetyl-CoA acyltransferase: MY490_12355, MY490_19595.
Step 21: Hexanoyl-CoA => trans-Hex-2-enoyl-CoA. Hexanoyl-CoA + FAD <=> trans-Hex-2-enoyl-CoA + FADH2 (R04751, EC 1.3.8.1, 1.3.8.7). Catalysed by butyryl-CoA dehydrogenase: MY490_21380; acyl-CoA dehydrogenase: MY490_12360, MY490_12760, MY490_12800.
Step 22: trans-Hex-2-enoyl-CoA <=> (S)-Hydroxyhexanoyl-CoA. Reaction R04749. No gene is listed for this step.
Step 23: (S)-Hydroxyhexanoyl-CoA <=> 3-Oxohexanoyl-CoA. (S)-Hydroxyhexanoyl-CoA + NAD+ <=> 3-Oxohexanoyl-CoA + NADH + H+ (R04748, EC 1.1.1.35). Catalysed by 3-hydroxyacyl-CoA dehydrogenase: MY490_19600.
Step 24: 3-Oxohexanoyl-CoA <=> Butanoyl-CoA + Acetyl-CoA. Acetyl-CoA + Butanoyl-CoA <=> CoA + 3-Oxohexanoyl-CoA (R01177, EC 2.3.1.16, 2.3.1.9). Catalysed by acetyl-CoA C-acetyltransferase: MY490_05185, MY490_11480, MY490_17275, MY490_18905, MY490_21385; acetyl-CoA acyltransferase: MY490_12355, MY490_19595.
Step 25: Butanoyl-CoA => Crotonoyl-CoA. Butanoyl-CoA + FAD <=> FADH2 + Crotonoyl-CoA (R01175, EC 1.3.8.1, 1.3.8.7). Catalysed by butyryl-CoA dehydrogenase: MY490_21380; acyl-CoA dehydrogenase: MY490_12360, MY490_12760, MY490_12800.
Step 26: Crotonoyl-CoA <=> (S)-3-Hydroxybutanoyl-CoA. (S)-3-Hydroxybutanoyl-CoA <=> Crotonoyl-CoA + H2O (R03026, EC 4.2.1.17). Catalysed by enoyl-CoA hydratase: MY490_04875.
Step 27: (S)-3-Hydroxybutanoyl-CoA <=> Acetoacetyl-CoA. (S)-3-Hydroxybutanoyl-CoA + NAD+ <=> Acetoacetyl-CoA + NADH + H+ (R01975, EC 1.1.1.35). Catalysed by 3-hydroxyacyl-CoA dehydrogenase: MY490_19600.
Step 28: Acetoacetyl-CoA <=> Acetyl-CoA. 2 Acetyl-CoA <=> CoA + Acetoacetyl-CoA (R00238, EC 2.3.1.16, 2.3.1.9). Catalysed by acetyl-CoA C-acetyltransferase: MY490_05185, MY490_11480, MY490_17275, MY490_18905, MY490_21385; acetyl-CoA acyltransferase: MY490_12355, MY490_19595.

[Further reactions]
* Hexadecanoic acid <=> Palmitoyl-CoA. ATP + Hexadecanoic acid + CoA <=> AMP + Palmitoyl-CoA + Diphosphate (R01280, EC 6.2.1.3). Catalysed by long-chain-fatty-acid---CoA ligase: MY490_04865, MY490_12265, MY490_12790, MY490_16575, MY490_17065, MY490_18965.
* Primary alcohol <=> Aldehyde. Primary alcohol + NAD+ <=> Aldehyde + NADH + H+ (R00623, EC 1.1.1.1). Catalysed by S-(hydroxymethyl)glutathione dehydrogenase / alcohol dehydrogenase: MY490_12665, MY490_18365; acetaldehyde dehydrogenase / alcohol dehydrogenase: adhE (MY490_14160), adhE (MY490_15910); alcohol dehydrogenase, propanol-preferring: MY490_05115.
* Aldehyde <=> Fatty acid. Aldehyde + NAD+ + H2O <=> Fatty acid + NADH + H+ (R00631, EC 1.2.1.3). Catalysed by aldehyde dehydrogenase (NAD+): MY490_05120, MY490_15950.

The pathway described above: Fatty acid degradation - Gottfriedia acidiceleris
KEGG pathway gaj00071
Class: Metabolism > Lipid metabolism

[Modules complete in this genome]
* beta-Oxidation, acyl-CoA synthesis (M00086)
* beta-Oxidation (M00087)
